Organism: Marchantia polymorpha
Source: MapMan bin assignment (MapMan store resource 538)

Genes assigned to this bin (1):
- mapoly0013s0163

MapMan bin: RNA processing > RNA modification > tRNA maturation > tRNA thiolation CTU1-URM1 pathway > adenylyltransferase (CNX5)
Identifier: 16.2.4.13.3
Parent bin: RNA processing > RNA modification > tRNA maturation > tRNA thiolation CTU1-URM1 pathway
